Organism: Paraburkholderia lacunae. Proteins placed by automatic annotation (unreviewed entries).

Member: thymidylate synthase (EC 2.1.1.45). Genes: thyA (DLM46_17960, A0A370N6H7)
  dUMP + (6R)-5,10-methylene-5,6,7,8-tetrahydrofolate = 7,8-dihydrofolate + dTMP [RHEA:12104]

Pathway: dTTP biosynthesis (pyrimidine metabolism) in Paraburkholderia lacunae.
